Organism: Gottschalkia acidurici 9a. Proteins placed by automatic annotation (unreviewed entries).

Other members. Genes: mtnN (Curi_c15320, K0B1H9)

Pathway: L-methionine biosynthesis via salvage pathway (amino-acid biosynthesis) in Gottschalkia acidurici 9a.
